EMBL GEMs Clostridium saccharobutylicum DSM 13864: Pentose phosphate pathway
Organism: Clostridium saccharobutylicum DSM 13864
11 reactions and 16 genes.
The model file names no subsystems; reactions are grouped by the subsystem or pathway that their identifiers have in BiGG, VMH, KEGG or MetaCyc, so a group may be only a fragment of its pathway.

1. 2-dehydro-3-deoxy-phosphogluconate aldolase, EC 4.1.2.55
   2-Dehydro-3-deoxy-D-gluconate 6-phosphate -> Glyceraldehyde 3-phosphate + Pyruvate  (cytosol)
   Genes: CLSA_RS09460

2. Transaldolase, EC 2.2.1.2
   Glyceraldehyde 3-phosphate + Sedoheptulose 7-phosphate <-> D-Erythrose 4-phosphate + D-Fructose 6-phosphate  (cytosol)
   Genes: fsa

3. Sedoheptulose 1,7-bisphosphate D-glyceraldehyde-3-phosphate-lyase, EC 4.1.2.13
   Sedoheptulose 1,7-bisphosphate <-> Dihydroxyacetone phosphate + D-Erythrose 4-phosphate  (cytosol)
   Genes: CLSA_RS05905

4. Transketolase, EC 2.2.1.1
   D-Erythrose 4-phosphate + D-Xylulose 5-phosphate <-> D-Fructose 6-phosphate + Glyceraldehyde 3-phosphate  (cytosol)
   Genes: tkt or tkt or (CLSA_RS18450 and CLSA_RS18455) or (CLSA_RS20740 and CLSA_RS20745)

5. Transketolase, EC 2.2.1.1
   Alpha-D-Ribose 5-phosphate + D-Xylulose 5-phosphate <-> Glyceraldehyde 3-phosphate + Sedoheptulose 7-phosphate  (cytosol)
   Genes: tkt or tkt or (CLSA_RS18450 and CLSA_RS18455) or (CLSA_RS20740 and CLSA_RS20745)

6. Phosphofructokinase (s7p), EC 2.7.1.11
   ATP + Sedoheptulose 7-phosphate -> ADP + H+ + Sedoheptulose 1,7-bisphosphate  (cytosol)
   Genes: CLSA_RS19270 or pfkA

7. Glucose 6-phosphate dehydrogenase, EC 1.1.1.49
   D-Glucose 6-phosphate + NADP+ <-> 6-phospho-D-glucono-1,5-lactone + H+ + NADPH  (cytosol)

8. 6-phosphogluconolactonase, EC 3.1.1.31
   6-phospho-D-glucono-1,5-lactone + H2O -> 6-Phospho-D-gluconate + H+  (cytosol)
   Genes: CLSA_RS15285

9. Glucose 6 phosphate isomerase, EC 5.3.1.9
   D-Glucose 6-phosphate <-> Beta D glucose 6 phosphate  (cytosol)
   Genes: CLSA_RS01810

10. Ribose-5-phosphate isomerase, EC 5.3.1.6
   Alpha-D-Ribose 5-phosphate <-> D-Ribulose 5-phosphate  (cytosol)
   Genes: rpiB or CLSA_RS04970 or rpiA

11. Ribulose 5-phosphate 3-epimerase, EC 5.1.3.1
   D-Ribulose 5-phosphate <-> D-Xylulose 5-phosphate  (cytosol)
   Genes: rpe